A KEGG organism pathway
Organism: Panthera leo (lion) (Eukaryotes > Animals > Mammals > Carnivora)
Projected from a reference pathway through KEGG orthologs, so not all of it need apply to this organism.

Interactions and regulation (reference wiring, genes placed by orthology)
Key: -> activation, -| inhibition, => induced expression, =| repressed expression, --- binding, -+- dissociation, ..> indirect effect, -/- lost interaction, ... state change.
C2 -> 122213849 [C3]
122213849 [C3] -> C3AR1
C3AR1 -> NFKB1/RELA (indirect effect)
NFKB1/RELA -/- NFKBIA
NFKB1/RELA => TNF; IL1B; IL6; IL12A/IL12B; CXCL8/122218152 [IL8]
122219722 [C4] -> 122213849 [C3]
C5 -> C5AR1
C5AR1 -> NFKB1/RELA (indirect effect)
CD14 -> TLR4
TLR4 -> the complex of MYD88 + TIRAP
Ethanol -> C1QA/C1QB/C1QC
Ethanol -> IL17A (indirect effect)
IL17A -> the complex of IL17RA + IL17RC
the complex of IL17RA + IL17RC -> NFKBIA (indirect effect)
the complex of LY96 + TLR4 -> TICAM1
TICAM1 -> the complex of TRAF3 + TRAF6
MYD88 -> IRAK4
IRAK4 -> TRAF6
TRAF6 -> the complex of MAP3K7 + TAB1 + TAB2
the complex of MAP3K7 + TAB1 + TAB2 -> CHUK/IKBKB (phosphorylation)
CHUK/IKBKB phosphorylates NFKBIA
TRAF3 -> the complex of TBK1 + IKBKE
the complex of TBK1 + IKBKE -> IRF3 (phosphorylation)
IRF3 => 122205001 [IFNA] group (122205001 [IFNA], 122205002 [IFNA], 122205003 [IFNA], 122205007 [IFNA], 122205008 [IFNA]); IFNB1
NFKB1/RELA => 122218150 [CXCL1_2_3]
FASLG -> FAS
FAS -> FADD
FADD -> CASP8
CASP8 -> CASP3
TNF -> TNFRSF1A
TNFRSF1A -> the complex of FADD + TRADD; the complex of RIPK1 + TRADD
TNFRSF1A -> SREBF1 (indirect effect)
the complex of FADD + TRADD -> CASP8
the complex of RIPK1 + TRADD -> the complex of MAP3K7 + TAB2
the complex of MAP3K7 + TAB2 -> CHUK/IKBKB (phosphorylation)
SREBF1 -> SREBF1 (indirect effect)
SREBF1 => FASN; ACACA; SCD/SCD5; LPIN2/LPIN3/LPIN1
TRA2A/TRA2B -> LPIN2/LPIN3/LPIN1
LPIN2/LPIN3/LPIN1 -> the complex of PPARA + PPARGC1A
LPIN2/LPIN3/LPIN1 -| SREBF1
the complex of PPARA + PPARGC1A => CPT1A; ACADVL; ACADM; ACOX1/ACOX3; FABP1
ADIPOQ -> ADIPOR1/ADIPOR2
ADIPOR1/ADIPOR2 -> Calcium cation (indirect effect)
Calcium cation -> CAMKK2
CAMKK2 -> PRKAA1 group (PRKAA1, PRKAA2, PRKAB1, PRKAB2, PRKAG2, PRKAG1, PRKAG3) (phosphorylation)
PRKAA1 group -> PPARGC1A; MLYCD (phosphorylation)
PRKAA1 group -| ACACB; ACACA (phosphorylation)
PRKAA1 group -> NAD+
PRKAA1 group -| SREBF1 (indirect effect)
NAD+ -> SIRT1
Ethanol -| ADIPOR1/ADIPOR2; PRKAA1 group (indirect effect)
Ethanol -> NOX4
NOX4 -> Reactive oxygen species
Reactive oxygen species -| AKT2/AKT3/AKT1
Reactive oxygen species -> MAP3K5; MAP2K3/MAP2K6; MAP3K14
MAP3K5 -> MAP2K4/MAP2K7
MAP2K4/MAP2K7 -> MAPK8/MAPK9/MAPK10 (phosphorylation)
AKT2/AKT3/AKT1 -> CTNNB1 (phosphorylation)
AKT2/AKT3/AKT1 -| GSK3B (phosphorylation)
GSK3B -| CTNNB1 (phosphorylation)
CTNNB1 -> TCF7/TCF7L2/LEF1
TCF7/TCF7L2/LEF1 => CCND1
MAP2K3/MAP2K6 -> MAPK14 group (MAPK14, MAPK13, MAPK12, MAPK11)
MAP3K14 -> CHUK/IKBKB
NFKBIA -/- RELA/NFKB1
Acetaldehyde -| PRKAA1 group (indirect effect)
Malonyl-CoA -| CPT1A/CPT1B/CPT1C
Reactive oxygen species -| PRKAA1 group (indirect effect)

Genes
ADH5 (122218020): S-(hydroxymethyl)glutathione dehydrogenase / alcohol dehydrogenase [K00121; EC 1.1.1.284, 1.1.1.1]
ALDH2 (122204269): aldehyde dehydrogenase (NAD+) [K00128; EC 1.2.1.3]
ALDH1B1 (122205191): aldehyde dehydrogenase (NAD+) [K00128; EC 1.2.1.3]
ALDH3A2 (122206227): aldehyde dehydrogenase (NAD+) [K00128; EC 1.2.1.3]
ALDH16A1 (122207912): aldehyde dehydrogenase (NAD+) [K00128; EC 1.2.1.3]
ALDH9A1 (122211470): aldehyde dehydrogenase family 9 member A1 [K00149; EC 1.2.1.47, 1.2.1.3]
ACOX1 (122207307): acyl-CoA oxidase [K00232; EC 1.3.3.6]
ACOX3 (122218662): acyl-CoA oxidase [K00232; EC 1.3.3.6]
ACADM (122227609): acyl-CoA dehydrogenase [K00249; EC 1.3.8.7]
SCD (122202196): stearoyl-CoA desaturase (Delta-9 desaturase) [K00507; EC 1.14.19.1]
SCD5 (122218094): stearoyl-CoA desaturase (Delta-9 desaturase) [K00507; EC 1.14.19.1]
FASN (122206187): fatty acid synthase, animal type [K00665; EC 2.3.1.85]
C2 (122219715): complement component 2 [K01332; EC 3.4.21.43]
MLYCD (122208083): malonyl-CoA decarboxylase [K01578; EC 4.1.1.9]
ACACB (122203074): acetyl-CoA carboxylase / biotin carboxylase 2 [K01946; EC 6.4.1.2, 6.3.4.14, 2.1.3.15]
CTNNB1 (122229389): catenin beta 1 [K02105]
CASP3 (122217378): caspase 3 [K02187; EC 3.4.22.56]
FADD (122200655): FAS-associated death domain protein [K02373]
NFKB1 (122218004): nuclear factor NF-kappa-B p105 subunit [K02580]
TCF7 (122217706): transcription factor 7 [K02620]
RIPK1 (122219619): receptor-interacting serine/threonine-protein kinase 1 [K02861; EC 2.7.11.1]
GSK3B (122229720): glycogen synthase kinase 3 beta [K03083; EC 2.7.11.26]
TNF (122219685): tumor necrosis factor superfamily, member 2 [K03156]
TNFRSF1A (122224142): tumor necrosis factor receptor superfamily member 1A [K03158]
TRADD (122207942): tumor necrosis factor receptor type 1-associated DEATH domain protein [K03171]
TRAF3 (122223157): TNF receptor-associated factor 3 [K03174]
TRAF6 (122200161): TNF receptor-associated factor 6 [K03175; EC 2.3.2.27]
C1QA (122227170): complement C1q subcomponent subunit A [K03986]
C1QB (122228152): complement C1q subcomponent subunit B [K03987]
C1QC (122227053): complement C1q subcomponent subunit C [K03988]
122219722: complement component 4 [K03989]
122213849: complement C3-like [K03990]
C5 (122204770): complement component 5 [K03994]
C3AR1 (122225552): C3a anaphylatoxin chemotactic receptor [K04009]
C5AR1 (122208474): C5a anaphylatoxin chemotactic receptor 1 [K04010]
FASLG (122211888): tumor necrosis factor ligand superfamily member 6 [K04389]
FAS (122201774): tumor necrosis factor receptor superfamily member 6 [K04390]
CD14 (122218727): monocyte differentiation antigen CD14 [K04391]
CASP8 (122226484): caspase 8 [K04398; EC 3.4.22.61]
TAB1 (122225144): TAK1-binding protein 1 [K04403]
TAB2 (122220476): TAK1-binding protein 2 [K04404]
MAP3K5 (122220413): mitogen-activated protein kinase kinase kinase 5 [K04426; EC 2.7.11.25]
MAP3K7 (122220179): mitogen-activated protein kinase kinase kinase 7 [K04427; EC 2.7.11.25]
MAP2K4 (122207390): mitogen-activated protein kinase kinase 4 [K04430; EC 2.7.12.2]
MAP2K7 (122213878): mitogen-activated protein kinase kinase 7 [K04431; EC 2.7.12.2]
MAP2K3 (122206095): mitogen-activated protein kinase kinase 3 [K04432; EC 2.7.12.2]
MAP2K6 (122206178): mitogen-activated protein kinase kinase 6 [K04433; EC 2.7.12.2]
MAPK8 (122202777): mitogen-activated protein kinase 8/9/10 (c-Jun N-terminal kinase) [K04440; EC 2.7.11.24]
MAPK9 (122216097): mitogen-activated protein kinase 8/9/10 (c-Jun N-terminal kinase) [K04440; EC 2.7.11.24]
MAPK10 (122218073): mitogen-activated protein kinase 8/9/10 (c-Jun N-terminal kinase) [K04440; EC 2.7.11.24]
MAPK14 (122219824): p38 MAP kinase [K04441; EC 2.7.11.24]
MAPK13 (122219827): p38 MAP kinase [K04441; EC 2.7.11.24]
MAPK12 (122225290): p38 MAP kinase [K04441; EC 2.7.11.24]
MAPK11 (122225291): p38 MAP kinase [K04441; EC 2.7.11.24]
AKT2 (122209105): RAC serine/threonine-protein kinase [K04456; EC 2.7.11.1]
AKT3 (122212478): RAC serine/threonine-protein kinase [K04456; EC 2.7.11.1]
AKT1 (122223188): RAC serine/threonine-protein kinase [K04456; EC 2.7.11.1]
MAP3K14 (122206805): mitogen-activated protein kinase kinase kinase 14 [K04466; EC 2.7.11.25]
CHUK (122202685): inhibitor of nuclear factor kappa-B kinase subunit alpha [K04467; EC 2.7.11.10]
TCF7L2 (122202378): transcription factor 7-like 2 [K04491]
LEF1 (122217968): lymphoid enhancer-binding factor 1 [K04492]
CCND1 (122199681): G1/S-specific cyclin-D1 [K04503]
IL1B (122216319): interleukin 1 beta [K04519]
MYD88 (122198443): myeloid differentiation primary response protein MyD88 [K04729]
IRAK4 (122224446): interleukin-1 receptor-associated kinase 4 [K04733; EC 2.7.11.1]
NFKBIA (122222464): NF-kappa-B inhibitor alpha [K04734]
RELA (122199286): transcription factor p65 [K04735]
IL17RA (122224068): interleukin 17 receptor A [K05164]
IL17RC (122203552): interleukin 17 receptor C [K05166]
122214840: lipopolysaccharide-binding protein-like [K05399]
LY96 (122211227): lymphocyte antigen 96 [K05400]
TIRAP (122199902): toll-interleukin 1 receptor (TIR) domain-containing adaptor protein [K05403]
IL6 (122213501): interleukin 6 [K05405]
IL12A (122230030): interleukin 12A [K05406]
TBK1 (122224782): TANK-binding kinase 1 [K05410; EC 2.7.11.10]
IRF3 (122208354): interferon regulatory factor 3 [K05411]
122205001: interferon alpha-like [K05414]
122205002: interferon alpha-like [K05414]
122205003: interferon alpha-like [K05414]
122205007: interferon alpha-like [K05414]
122205008: interferon alpha [K05414]
IFNB1 (122205557): interferon beta [K05415]
IL12B (122225218): interleukin 12B [K05425]
IL17A (122220691): interleukin 17A [K05489]
122218150: growth-regulated alpha protein-like [K05505]
TICAM1 (122213799): toll-like receptor adapter molecule 1 [K05842]
SREBF1 (122206969): sterol regulatory element-binding transcription factor 1 [K07197]
PRKAA1 (122227094): 5'-AMP-activated protein kinase, catalytic alpha subunit [K07198; EC 2.7.11.31]
PRKAA2 (122227332): 5'-AMP-activated protein kinase, catalytic alpha subunit [K07198; EC 2.7.11.31]
PRKAB1 (122204252): 5'-AMP-activated protein kinase, regulatory beta subunit [K07199]
PRKAB2 (122228575): 5'-AMP-activated protein kinase, regulatory beta subunit [K07199]
PRKAG2 (122213023): 5'-AMP-activated protein kinase, regulatory gamma subunit [K07200]
PRKAG1 (122224499): 5'-AMP-activated protein kinase, regulatory gamma subunit [K07200]
PRKAG3 (122228254): 5'-AMP-activated protein kinase, regulatory gamma subunit [K07200]
FOXO1 (122200401): forkhead box protein O1 [K07201]
PPARGC1A (122218573): alpha peroxisome proliferator-activated receptor gamma coactivator 1-alpha [K07202]
IKBKB (122217580): inhibitor of nuclear factor kappa-B kinase subunit beta [K07209; EC 2.7.11.10]
IKBKE (122211747): inhibitor of nuclear factor kappa-B kinase subunit epsilon [K07211; EC 2.7.11.10]
PPARA (122225260): peroxisome proliferator-activated receptor alpha [K07294]
ADIPOQ (122230131): adiponectin [K07296]
ADIPOR1 (122211765): adiponectin receptor [K07297]
ADIPOR2 (122224079): adiponectin receptor [K07297]
CAMKK2 (122204075): calcium/calmodulin-dependent protein kinase kinase 2 [K07359; EC 2.7.11.17]
122202043: cytochrome P450 family 2 subfamily E1 [K07415; EC 1.14.14.-]
FABP1 (122215092): fatty acid-binding protein 1, liver [K08750]
CPT1A (122199275): carnitine O-palmitoyltransferase 1, liver isoform [K08765; EC 2.3.1.21]
FOXO3 (122220244): forkhead box protein O3 [K09408]
ACADVL (122206053): very long chain acyl-CoA dehydrogenase [K09479; EC 1.3.8.9]
CXCL8 (122217113): interleukin 8 [K10030]
122218152: interleukin 8 [K10030]
TLR4 (122204854): toll-like receptor 4 [K10160]
ACACA (122207253): acetyl-CoA carboxylase / biotin carboxylase 1 [K11262; EC 6.4.1.2, 6.3.4.14, 2.1.3.15]
SIRT1 (122201883): NAD-dependent protein deacetylase sirtuin 1 [K11411; EC 2.3.1.286]
TRA2A (122208817): transformer-2 protein homolog alpha [K12897]
TRA2B (122229756): transformer-2 protein homolog beta isoform X1 [K12897]
122217062: alcohol dehydrogenase 1/7 [K13951; EC 1.1.1.1]
ADH4 (122218457): alcohol dehydrogenase 4 [K13980; EC 1.1.1.1]
ALDH7A1 (122217206): aldehyde dehydrogenase family 7 member A1 [K14085; EC 1.2.1.31, 1.2.1.8, 1.2.1.3]
LPIN2 (122204113): phosphatidate phosphatase LPIN [K15728; EC 3.1.3.4]
LPIN3 (122215532): phosphatidate phosphatase LPIN [K15728; EC 3.1.3.4]
LPIN1 (122216612): phosphatidate phosphatase LPIN [K15728; EC 3.1.3.4]
CPT1B (122225303): carnitine O-palmitoyltransferase 1, muscle isoform [K19523; EC 2.3.1.21]
CPT1C (122208510): carnitine O-palmitoyltransferase 1, brain isoform [K19524; EC 2.3.1.21]
NOX4 (122200199): NADPH oxidase 4 [K21423; EC 1.6.3.-]

Name of this pathway: Alcoholic liver disease - Panthera leo (lion)
KEGG pathway plez04936
Class: Human Diseases > Endocrine and metabolic disease
